EMBL GEMs Rufibacter roseus CCM 8621: Cysteine Metabolism
Organism: Rufibacter roseus CCM 8621
14 reactions and 20 genes.
The model file names no subsystems; reactions are grouped by the subsystem or pathway that their identifiers have in BiGG, VMH, KEGG or MetaCyc, so a group may be only a fragment of its pathway.

- Cys-Gly + H2O => L-Cysteine + Glycine in the cytosol. Alanyl aminopeptidase (cys-gly) (EC 3.4.13.18), encoded by WP_066616969.1 or WP_066618309.1 or WP_066621236.1 or WP_066623639.1 or WP_066624277.1.
- O-Acetyl-L-serine + Reduced thioredoxin + Thiosulfate <=> Acetate + L-Cysteine + H+ + Sulfite + Oxidized thioredoxin in the cytosol. Cysteine synthase  Thiosulfate (EC 2.5.1.47, 2.5.1.49, 4.2.99.8), encoded by WP_066615778.1.
- L-Cysteine + H2O => Hydrogen sulfide + Ammonium + Pyruvate in the cytosol. Cysteine Desulfhydrase (EC 4.4.1.8), encoded by WP_066615657.1 or WP_066619402.1 or WP_066623789.1.
- O-Acetyl-L-serine + Hydrogen sulfide => Acetate + L-Cysteine + H+ in the cytosol. Cysteine synthase (EC 2.5.1.65), encoded by WP_066615778.1 or WP_066624584.1.
- L-Cysteine => L-Alanine + Sulfur in the cytosol. Cysteine desulfurase, encoded by WP_066623639.1.
- 2-Oxoglutarate + L-Cysteine <=> L-Glutamate + Mercaptopyruvate in the cytosol. Cysteine transaminase (EC 2.6.1.3), encoded by WP_066620566.1.
- O-Acetyl-L-serine + Hydrogen sulfide => Acetate + L-Cysteine in the cytosol. Cysteine synthase (EC 2.5.1.47, 2.5.1.65), encoded by WP_066615778.1.
- ATP + GTP + H2O + Sulfate => Adenosine 5'-phosphosulfate + GDP + Phosphate + Diphosphate in the cytosol. Sulfate adenyltransferase (EC 2.7.7.4), encoded by WP_066618045.1 or (WP_066615635.1 and WP_066615642.1).
- Adenosine 5'-phosphosulfate + ATP => ADP + H+ + 3'-Phosphoadenylyl sulfate in the cytosol. Adenylyl-sulfate kinase (EC 2.7.1.25), encoded by WP_066618196.1 or WP_066625174.1 or (WP_066615635.1 and WP_066615642.1).
- 3'-Phosphoadenylyl sulfate + Reduced thioredoxin => 2 H+ + Adenosine 3',5'-bisphosphate + Sulfite + Oxidized thioredoxin in the cytosol. Phosphoadenylyl-sulfate reductase (thioredoxin) (EC 1.8.4.8), encoded by WP_062542637.1.
- H2O + Adenosine 3',5'-bisphosphate => AMP + Phosphate in the cytosol. 3',5'-bisphosphate nucleotidase (EC 3.1.3.7), encoded by WP_066619008.1 or WP_082883177.1.
- Acetyl-CoA + L-Serine <=> O-Acetyl-L-serine + CoA in the cytosol. Serine O-acetyltransferase (EC 2.3.1.30), encoded by WP_066615776.1.
- O-Acetyl-L-serine + Thiosulfate => Acetate + S-Sulfo-L-cysteine in the cytosol. O-acetyl-L-serine sulfhydrylase (EC 2.5.1.47), encoded by WP_066615778.1 or WP_066624584.1.
- 2 Reduced glutathione + S-Sulfo-L-cysteine => L-Cysteine + Oxidized glutathione + H+ + Sulfite in the cytosol. S-sulfo-L-cysteine sulfite lyase, no gene assigned.